One subsystem of AGORA2 Ochrobactrum anthropi CTS 325, a genome-scale metabolic model of Ochrobactrum anthropi CTS 325, version 2.01: 11 reactions and 18 genes.
Reactions are grouped by the subsystem they have in other AGORA2 strains.

reaction | equation | compartment | EC | gene rule | PMID
Glycine oxidase | Glycine + O2 → Hydrogen peroxide + Iminoglycine | cytoplasm | 1.4.3.19 | 1151114.3.605.peg | -
Thiazole synthase | 1-deoxy-D-xylulose 5-phosphate + Iminoglycine + Thiocarboxy-[ThiS protein] ⇌ 2-[(2R,5Z)-2-Carboxy-4-methylthiazol-5(2H)-ylidene]ethyl phosphate + 2 H2O + H+ + [ThiS protein] | cytoplasm | - | 1151114.3.603.peg | -
Glycine oxidase | Glycine + H2O + O2 → glyoxylate + Hydrogen peroxide + Ammonium | cytoplasm | 1.4.3.19, 1.4.3.3 | Q7K_RS0103015 | -
hydroxymethylpyrimidine kinase (ATP) | 4-Amino-5-hydroxymethyl-2-methylpyrimidine + ATP → 4-Amino-2-methyl-5-phosphomethylpyrimidine + ADP + H+ | cytoplasm | 2.7.1.49 | Q7K_RS0103020 | -
phosphomethylpyrimidine kinase | 4-Amino-2-methyl-5-phosphomethylpyrimidine + ATP → 2-Methyl-4-amino-5-hydroxymethylpyrimidine diphosphate + ADP | cytoplasm | 2.7.4.7 | 1151114.3.606_18.peg | -
thiamine-phosphate diphosphorylase | 2-Methyl-4-amino-5-hydroxymethylpyrimidine diphosphate + 4-Methyl-5-(2-phosphoethyl)-thiazole + H+ → Diphosphate + Thiamin monophosphate | cytoplasm | 2.5.1.3 | Q7K_RS0103000 | -
Thiamin Phosphatase | H2O + Thiamin monophosphate → phosphate + Thiamin | cytoplasm | 3.1.3.1, 3.1.3.100, 3.1.3.2 | WP_036564168.1 | -
Thiamin Pyrophosphokinase (Ec 2.7.6.2) | ATP + Thiamin → AMP + H+ + Thiamine diphosphate | cytoplasm | 2.7.6.2 | Q7K_RS0120880 | -
thiamine kinase | ATP + Thiamin → ADP + H+ + Thiamin monophosphate | cytoplasm | 2.7.1.89 | IR196_RS04330 | -
Thiamine-phosphate diphosphorylase | 2-Methyl-4-amino-5-hydroxymethylpyrimidine diphosphate + 4-Methyl-5-[2-(phosphonooxy)ethyl]-1,3-thiazole-2-carboxylate + 2 H+ ⇌ CO2 + Diphosphate + Thiamin monophosphate | cytoplasm | - | 1151114.3.602_5.peg | -
thiazole phosphate synthesis | ATP + L-cysteine + 1-deoxy-D-xylulose 5-phosphate + L-tyrosine → 4-Hydroxy-benzyl alcohol + 4-Methyl-5-(2-phosphoethyl)-thiazole + L-alanine + AMP + CO2 + H2O + H+ + Diphosphate | cytoplasm | - | unknown genes and (IR196_RS09695 or Q7K_RS0120080 or WP_010661286.1 or Q7K_RS0108995 or IR196_RS11660 or WP_010661281.1) and unknown gene and Q7K_RS0103010 and Q7K_RS0103005 | -

Genes: 1151114.3.603.peg, 1151114.3.605.peg, Q7K_RS0103015, Q7K_RS0103020, 1151114.3.606_18.peg, WP_036564168.1, IR196_RS09695, Q7K_RS0120080, WP_010661286.1, Q7K_RS0108995, IR196_RS11660, WP_010661281.1, Q7K_RS0103010, Q7K_RS0103005, Q7K_RS0120880, IR196_RS04330, Q7K_RS0103000, 1151114.3.602_5.peg

Subsystem: Thiamine metabolism